AMP biosynthesis via de novo pathway in Trichoderma citrinoviride

Class: Purine metabolism. Proteins placed by automatic annotation (unreviewed entries).

Sub-pathway: AMP from IMP
Step 1 of 2: adenylosuccinate synthase (EC 6.3.4.4). Genes: BBK36DRAFT_1135690 (A0A2T4B7B9)
  IMP + L-aspartate + GTP = N(6)-(1,2-dicarboxyethyl)-AMP + GDP + phosphate + 2 H(+) [RHEA:15753]
